Pathway: Viral life cycle - HIV-1 - Amycolatopsis thermalba
KEGG pathway athm03250
Organism: Amycolatopsis thermalba (Prokaryotes > Bacteria > Actinomycetota > Amycolatopsis)
Projected from a reference pathway through KEGG orthologs, so not all of it need apply to this organism.
Only part of this genome's gene assignments is listed here.
Class: Genetic Information Processing > Information processing in viruses

Genes
* L1857_02575: peptidylprolyl isomerase [K03767; EC 5.2.1.8]
